A KEGG organism pathway
Organism: Ruminococcus albus (Prokaryotes > Bacteria > Clostridia > Ruminococcus)
Genes are placed on KEGG's reference pathway by orthology. The organism may not use every step.
Only part of this genome's gene assignments is listed here.

[Reactions]
* L-Methionine => S-Adenosyl-L-methionine. Orthophosphate + Diphosphate + S-Adenosyl-L-methionine <=> ATP + L-Methionine + H2O (R00177, EC 2.5.1.6). Catalysed by S-adenosylmethionine synthetase: Rumal_3069.
* cis-beta-D-Glucosyl-2-hydroxycinnamate => cis-2-Hydroxycinnamate. cis-beta-D-Glucosyl-2-hydroxycinnamate + H2O <=> cis-2-Hydroxycinnamate + D-Glucose (R04998, EC 3.2.1.21). Catalysed by beta-glucosidase: Rumal_1801, Rumal_2816, Rumal_2906.

This pathway is Biosynthesis of various plant secondary metabolites - Ruminococcus albus.
KEGG pathway ral00999
Class: Metabolism > Biosynthesis of other secondary metabolites
